Gut microbiome atlas model msp_0919: Lysine biosynthesis
Organism: unclassified Sutterella (metagenomic species pangenome msp_0919)
11 reactions.
The model file names no subsystems; reactions are grouped by the subsystem or pathway that their identifiers have in BiGG, VMH, KEGG or MetaCyc, so a group may be only a fragment of its pathway.

1. L-2-Aminoadipate:2-oxoglutarate aminotransferase, EC 2.6.1.39
   2-Oxoglutarate + L-2-Aminoadipate <-> L-Glutamate + 2-Oxoadipate  (cytosol)

2. Acetyl-L,L-diaminopimelate aminotransferase, EC 2.6.1.-
   2-Oxoglutarate + N-acetyl-LL-2,6-diaminopimelate <-> L-Glutamate + L-2-Acetamido-6-oxopimelate  (cytosol)

3. Acetyl-CoA:L-2,3,4,5-tetrahydrodipicolinate N2-acetyltransferase, EC 2.3.1.89
   H2O + Acetyl-CoA + tetrahydrodipicolinate <-> CoA + L-2-Acetamido-6-oxopimelate  (cytosol)

4. N6-Acetyl-LL-2,6-diaminoheptanedioate amidohydrolase, EC 3.5.1.47
   H2O + N-acetyl-LL-2,6-diaminopimelate -> Acetate + LL-2,6-Diaminopimelate  (cytosol)

5. N-Succinyl-LL-2,6-diaminoheptanedioate amidohydrolase, EC 3.5.1.18
   H2O + N-Succinyl-L-2,6-diaminopimelate <-> Succinate + LL-2,6-Diaminopimelate  (cytosol)

6. LL-2,6-Diaminoheptanedioate 2-epimerase, EC 5.1.1.7
   LL-2,6-Diaminopimelate <-> meso-2,6-Diaminopimelate  (cytosol)

7. meso-2,6-Diaminoheptanedioate carboxy-lyase, EC 4.1.1.20
   H+ + meso-2,6-Diaminopimelate -> CO2 + L-Lysine  (cytosol)

8. UDP-N-acetylmuramoyl-L-alanyl-D-glutamate:meso-2,6-, EC 6.3.2.13
   ATP + meso-2,6-Diaminopimelate + UDP-N-acetylmuramoyl-L-alanyl-D-glutamate -> ADP + Phosphate + H+ + UDP-N-acetylmuramoyl-L-alanyl-D-gamma-glutamyl-meso-2-6-diaminopimelate  (cytosol)

9. UDP-N-acetylmuramoyl-L-alanyl-D-glutamyl-meso-2,6-, EC 6.3.2.10, 6.3.2.15
   ATP + Ala-Ala + UDP-N-acetylmuramoyl-L-alanyl-D-gamma-glutamyl-meso-2-6-diaminopimelate -> ADP + Phosphate + H+ + UDP-N-acetylmuramoyl-L-alanyl-D-glutamyl-6-carboxy-L-lysyl-D-alanyl- D-alanine  (cytosol)

10. Succinyl-CoA:2,3,4,5-tetrahydropyridine-2,6-dicarboxylate, EC 2.3.1.117
   CoA + N-Succinyl-L-2-amino-6-oxopimelate -> H2O + Succinyl-CoA + tetrahydrodipicolinate  (cytosol)

11. 2,3,4,5-Tetrahydrodipicolinate:NADP+ oxidoreductase, EC 1.3.1.26
   NADP + tetrahydrodipicolinate <-> NADPH + H+ + Dihydrodipicolinate  (cytosol)